Path2Models BMID000000142508: Valine, leucine and isoleucine degradation
Organism: Candida orthopsilosis (strain 90-125)
16 reactions and 15 genes.
The model assigns no subsystems; reactions are grouped by the KEGG pathway of their KEGG reaction, so a group may be only a fragment of its pathway. Arrows are two-way because the pipeline did not curate directions.

1. acetyl-CoA:acetoacetyl-CoA C-acetyltransferase (thioester-hydrolysing, carboxymethyl-forming), EC 2.3.3.10, 4.1.3.5
   H(+) + CoA + (3S)-3-hydroxy-3-methylglutaryl-CoA(5-) ⇌ acetoacetyl-CoA(4-) + H2O + acetyl-CoA(4-)  (intracellular)
   Genes: ERG13

2. Acetyl-CoA:acetyl-CoA C-acetyltransferase, EC 2.3.1.16, 2.3.1.9
   CoA + acetoacetyl-CoA(4-) ⇌ 2 acetyl-CoA(4-)  (intracellular)
   Genes: ERG10

3. succinyl-CoA:acetoacetate CoA-transferase, EC 2.8.3.5
   acetoacetate + succinyl-CoA(5-) ⇌ acetoacetyl-CoA(4-) + succinate(2-)  (intracellular)
   Genes: CORT_0C05860

4. (S)-3-Hydroxyisobutyryl-CoA hydrolase, EC 3.1.2.4
   H2O + (S)-3-hydroxyisobutyryl-CoA ⇌ H(+) + CoA + 3-hydroxy-2-isobutyrate  (intracellular)
   Genes: EHD3

5. L-Isoleucine:oxygen oxidoreductase (deaminating), EC 1.4.3.2
   H2O + L-isoleucine zwitterion + dioxygen ⇌ NH4(+) + hydrogen peroxide + (S)-3-methyl-2-oxovalerate  (intracellular)
   Genes: BAT21 or BAT22

6. L-Isoleucine:2-oxoglutarate aminotransferase, EC 2.6.1.42, 2.6.1.67
   2-oxoglutarate + L-isoleucine zwitterion ⇌ (S)-3-methyl-2-oxovalerate + L-glutamate  (intracellular)
   Genes: BAT21 or BAT22

7. R07603, EC 1.2.4.4
   2 H(+) + (S)-3-methyl-2-oxovalerate + Thiamine diphosphate ⇌ CO(2) + 2-Methyl-1-hydroxybutyl-TPP  (intracellular)
   Genes: LPD1

8. R07604, EC 1.2.4.4
   H(+) + [Dihydrolipoyllysine-residue (2-methylpropanoyl)transferase] S-(2-methylbutanoyl)dihydrolipoyllysine + Thiamine diphosphate ⇌ 2-Methyl-1-hydroxybutyl-TPP + Enzyme N6-(lipoyl)lysine  (intracellular)
   Genes: LPD1

9. enzyme N6-(dihydrolipoyl)lysine:NAD+ oxidoreductase, EC 1.8.1.4
   H(+) + NADH(2-) + Enzyme N6-(lipoyl)lysine ⇌ dihydrolipoylprotein + NAD(+)  (intracellular)
   Genes: LPD1 or KGD1 or KGD2 or PDA1 or PDB1 or LAT1

10. (S)-2-methylbutanoyl-CoA:enzyme N6-(dihydrolipoyl)lysine S-(2-methylbutanoyl)transferase, EC 2.3.1.168
   dihydrolipoylprotein + 2-methylbutanoyl-CoA ⇌ CoA + [Dihydrolipoyllysine-residue (2-methylpropanoyl)transferase] S-(2-methylbutanoyl)dihydrolipoyllysine  (intracellular)
   Genes: LPD1

11. (S)-Methylmalonate semialdehyde:NAD+ oxidoreductase (CoA-propanoylating), EC 1.2.1.27
   CoA + NAD(+) + (S)-methylmalonate semialdehyde ⇌ NADH(2-) + CO(2) + propionyl-CoA(4-)  (intracellular)
   Genes: ALD6

12. L-leucine:NAD+ oxidoreductase (deaminating), EC 1.4.1.9
   H(+) + NADH(2-) + NH4(+) + 4-methyl-2-oxopentanoate ⇌ L-leucine zwitterion + H2O + NAD(+)  (intracellular)
   Genes: BAT21 or BAT22

13. L-Leucine:2-oxoglutarate aminotransferase, EC 2.6.1.42, 2.6.1.6, 2.6.1.67
   4-methyl-2-oxopentanoate + L-glutamate ⇌ L-leucine zwitterion + 2-oxoglutarate  (intracellular)
   Genes: BAT21 or BAT22

14. L-Valine:2-oxoglutarate aminotransferase, EC 2.6.1.42, 2.6.1.6
   3-methyl-2-oxobutanoate + L-glutamate ⇌ L-valine zwitterion + 2-oxoglutarate  (intracellular)
   Genes: BAT21 or BAT22

15. L-3-amino-isobutanoate:2-oxoglutarate aminotransferase, EC 2.6.1.22
   2-oxoglutarate + (S)-3-aminoisobutyric acid zwitterion ⇌ L-glutamate + (S)-methylmalonate semialdehyde  (intracellular)
   Genes: UGA1 or UGA11

16. L-Valine:NAD+ oxidoreductase(deaminating), EC 1.4.1.23, 1.4.1.9
   H(+) + NADH(2-) + NH4(+) + 3-methyl-2-oxobutanoate ⇌ L-valine zwitterion + H2O + NAD(+)  (intracellular)
   Genes: BAT21 or BAT22